# Porphyrin metabolism - Microplitis demolitor
KEGG pathway mdl00860
Organism: Microplitis demolitor (Eukaryotes > Animals > Insects > Hymenoptera)
Genes are placed on KEGG's reference pathway by orthology. The organism may not use every step.
Class: Metabolism > Metabolism of cofactors and vitamins

Porphyrins are a group of chemical compounds with the backbone ring structure consisting of four linked pyrrole units. Metal complexes of porphyrins, as well as those of corrinoids with the one-carbon shorter ring structure, play important biological roles. They include iron-containing heme, magnesium-containing chlorophyll, nickel-containing coenzyme F430 and cobalt-containing cobamide (such as vitamin B12 coenzyme) as shown in this map.

## Heme biosynthesis, animals and fungi, glycine => heme (module M00868, complete in this genome)
1. Glycine => 5-Aminolevulinate. Succinyl-CoA + Glycine <=> 5-Aminolevulinate + CoA + CO2 (R00830, EC 2.3.1.37). Catalysed by 5-aminolevulinate synthase: Alas (103580657).
2. 5-Aminolevulinate => Porphobilinogen. 2 5-Aminolevulinate <=> Porphobilinogen + 2 H2O (R00036, EC 4.2.1.24). Catalysed by porphobilinogen synthase: Pbgs (103580513).
3. Porphobilinogen => Hydroxymethylbilane. 4 Porphobilinogen + H2O <=> Hydroxymethylbilane + 4 Ammonia (R00084, EC 2.5.1.61). Catalysed by hydroxymethylbilane synthase: l(3)02640 (103569496).
4. Hydroxymethylbilane => Uroporphyrinogen III. Hydroxymethylbilane <=> Uroporphyrinogen III + H2O (R03165, EC 4.2.1.75). Catalysed by uroporphyrinogen-III synthase: Uros1 (103568423).
5. Uroporphyrinogen III => Coproporphyrinogen III. Uroporphyrinogen III <=> Coproporphyrinogen III + 4 CO2 (R03197, EC 4.1.1.37). Catalysed by uroporphyrinogen decarboxylase: Urod (103573356).
6. Coproporphyrinogen III => Protoporphyrinogen IX. Coproporphyrinogen III + Oxygen <=> Protoporphyrinogen IX + 2 CO2 + 2 H2O (R03220, EC 1.3.3.3). Catalysed by coproporphyrinogen III oxidase: Coprox (103569930).
7. Protoporphyrinogen IX => Protoporphyrin. Protoporphyrinogen IX + 3 Oxygen <=> Protoporphyrin + 3 Hydrogen peroxide (R03222, EC 1.3.3.4). Catalysed by protoporphyrinogen/coproporphyrinogen III oxidase: Ppox (103570768).
8. Protoporphyrin => Heme. Protoporphyrin + Fe2+ <=> Heme + 2 H+ (R00310, EC 4.98.1.1). Catalysed by protoporphyrin/coproporphyrin ferrochelatase: 103572719, FeCH (103577099).

## Heme biosynthesis, bacteria, glutamyl-tRNA => coproporphyrin III => heme (module M00926, partly present)
1. L-Glutamyl-tRNA(Glu) => (S)-4-Amino-5-oxopentanoate. Reaction R04109. No gene is listed for this step.
2. (S)-4-Amino-5-oxopentanoate => 5-Aminolevulinate. Reaction R02272. No gene is listed for this step.
3. 5-Aminolevulinate => Porphobilinogen. Reaction R00036 (Pbgs), as in step 2 of module M00868.
4. Porphobilinogen => Hydroxymethylbilane. Reaction R00084 (l(3)02640), as in step 3 of module M00868.
5. Hydroxymethylbilane => Uroporphyrinogen III. Reaction R03165 (Uros1), as in step 4 of module M00868.
6. Uroporphyrinogen III => Coproporphyrinogen III. Reaction R03197 (Urod), as in step 5 of module M00868.
7. Coproporphyrinogen III => Coproporphyrin III. Coproporphyrinogen III + 3 Oxygen <=> Coproporphyrin III + 3 Hydrogen peroxide (R04178, EC 1.3.3.15). Catalysed by protoporphyrinogen/coproporphyrinogen III oxidase: Ppox.
8. Coproporphyrin III => Fe-coproporphyrin III. Fe-coproporphyrin III + 2 H+ <=> Coproporphyrin III + Fe2+ (R11329, EC 4.99.1.9). Catalysed by protoporphyrin/coproporphyrin ferrochelatase: 103572719, FeCH.
9. Fe-coproporphyrin III => Heme. Reaction R11522. No gene is listed for this step.

## Further reactions
L-Glutamate => L-Glutamyl-tRNA(Glu). tRNA(Glu) + L-Glutamate + ATP <=> L-Glutamyl-tRNA(Glu) + Diphosphate + AMP (R05578, EC 6.1.1.17). Catalysed by glutamyl-tRNA synthetase: GluRS-m (103578811); bifunctional glutamyl/prolyl-tRNA synthetase: GluProRS (103571792).
Cob(II)yrinate a,c diamide => Adenosyl cobyrinate a,c diamide. 2 ATP + 2 Cob(II)yrinate a,c diamide + [Reduced NADPH---hemoprotein reductase] <=> 2 Triphosphate + 2 Adenosyl cobyrinate a,c diamide + [Oxidized NADPH---hemoprotein reductase] (R12184, EC 2.5.1.17). Catalysed by cob(I)alamin adenosyltransferase: 103568460.
Cob(I)yrinate a,c diamide => Adenosyl cobyrinate a,c diamide. Cob(I)yrinate a,c diamide + ATP <=> Adenosyl cobyrinate a,c diamide + Triphosphate (R05220, EC 2.5.1.17). Catalysed by cob(I)alamin adenosyltransferase: 103568460.
Uroporphyrinogen I => Coproporphyrinogen I. Uroporphyrinogen I <=> Coproporphyrinogen I + 4 CO2 (R04972, EC 4.1.1.37). Catalysed by uroporphyrinogen decarboxylase: Urod.
Heme <=> Biliverdin + Fe2+. Heme + 3 [Reduced NADPH---hemoprotein reductase] + 3 Oxygen <=> Biliverdin + CO + Fe2+ + 3 [Oxidized NADPH---hemoprotein reductase] + 3 H2O (R00311, EC 1.14.14.18). Catalysed by heme oxygenase 2: Ho (106694308).
Fe2+ => Fe3+. Oxygen + 4 Fe2+ + 4 H+ <=> 4 Fe3+ + 2 H2O (R00078, EC 1.16.3.1). Catalysed by ferritin heavy chain: Fer1HCH (103571604), Fer3HCH (103579575); frataxin: fh (103576647).
Biliverdin => Bilirubin. Bilirubin + NAD+ <=> Biliverdin + NADH + H+ (R02391, EC 1.3.1.24). Catalysed by biliverdin reductase / flavin reductase: 103574018, 103575546.
Bilirubin => Bilirubin beta-diglucuronide. 2 UDP-glucuronate + Bilirubin <=> 2 UDP + Bilirubin beta-diglucuronide (R02389, EC 2.4.1.17). Catalysed by glucuronosyltransferase: 103569853, 103570435, 103572035, 103574187, 103575605, 103579667.
Bilirubin beta-diglucuronide => D-Urobilinogen. Bilirubin beta-diglucuronide + 2 H2O + 3 Reduced acceptor <=> D-Urobilinogen + 2 D-Glucuronate + 3 Acceptor (R04979, EC 3.2.1.31). Catalysed by beta-glucuronidase: 103570891.
Biliverdin => Bilirubin. Bilirubin + NADP+ <=> Biliverdin + NADPH + H+ (R02393, EC 1.3.1.24). Catalysed by biliverdin reductase / flavin reductase: 103574018, 103575546.
Heme => Cytochrome c. Cytochrome c <=> Apocytochrome c + Heme (R02480, EC 4.4.1.17). Catalysed by cytochrome c heme-lyase: 103576057, Cchl (106693073).
Heme => Heme O. Heme + H2O + trans,trans-Farnesyl diphosphate <=> Heme O + Diphosphate (R07411, EC 2.5.1.141). Catalysed by heme o synthase: Cox10 (103572095).
Heme O => Heme A. Heme O + H2O + 2 Acceptor <=> Heme A + 2 Reduced acceptor (R07412, EC 1.17.99.9). Catalysed by heme a synthase: 103570265.
Cob(I)alamin => Cobamide coenzyme. ATP + Cob(I)alamin <=> Triphosphate + Cobamide coenzyme (R01492, EC 2.5.1.17). Catalysed by cob(I)alamin adenosyltransferase: 103568460.
Cobinamide => Adenosyl cobinamide. ATP + Cobinamide <=> Triphosphate + Adenosyl cobinamide (R07268, EC 2.5.1.17). Catalysed by cob(I)alamin adenosyltransferase: 103568460.

## Modules complete in this genome
Heme biosynthesis, animals and fungi, glycine => heme (M00868)
